Pentose phosphate pathway in Anoxybacillus thermarum

Class: Carbohydrate degradation. Proteins placed by automatic annotation (unreviewed entries).

Sub-pathway: D-glyceraldehyde 3-phosphate and beta-D-fructose 6-phosphate from D-ribose 5-phosphate and D-xylulose 5-phosphate (non-oxidative stage)
Step 2 of 3: transaldolase (EC 2.2.1.2). Genes: tal (LH47_02742, A0A0D0QUK1)
  D-sedoheptulose 7-phosphate + D-glyceraldehyde 3-phosphate = D-erythrose 4-phosphate + beta-D-fructose 6-phosphate [RHEA:17053]

Sub-pathway: D-ribulose 5-phosphate from D-glucose 6-phosphate (oxidative stage)
Step 1 of 3: glucose-6-phosphate dehydrogenase (NADP(+)) (EC 1.1.1.49); glucose-6-phosphate dehydrogenase [NAD(P)(+)] (EC 1.1.1.363). Genes: zwf (LH47_02701, A0A0D0RN94)
  D-glucose 6-phosphate + NADP(+) = 6-phospho-D-glucono-1,5-lactone + NADPH + H(+) [RHEA:15841]
Step 3 of 3: phosphogluconate dehydrogenase (NADP(+)-dependent, decarboxylating) (EC 1.1.1.44). Genes: LH47_02703 (A0A0D0QUQ1)
  6-phospho-D-gluconate + NADP(+) = D-ribulose 5-phosphate + CO2 + NADPH [RHEA:10116]
